EMBL GEMs Litoreibacter janthinus DSM 26921: Transport, Outer Membrane Porin
Organism: Litoreibacter janthinus DSM 26921
70 reactions and 4 genes.
The model file names no subsystems; reactions are grouped by the subsystem or pathway that their identifiers have in BiGG, VMH, KEGG or MetaCyc, so a group may be only a fragment of its pathway.

1. 23cAMP transport via diffusion (extracellular to periplasm)
   2',3'-Cyclic AMP [extracellular space] <=> 2',3'-Cyclic AMP [periplasm]

2. 23cCMP transport via diffusion (extracellular to periplasm)
   2',3'-Cyclic CMP [extracellular space] <=> 2',3'-Cyclic CMP [periplasm]

3. 23cGMP transport via diffusion (extracellular to periplasm)
   2',3'-Cyclic GMP [extracellular space] <=> 2',3'-Cyclic GMP [periplasm]

4. 23cUMP transport via diffusion (extracellular to periplasm)
   2',3'-Cyclic UMP [extracellular space] <=> 2',3'-Cyclic UMP [periplasm]

5. LalaDgluMdap (tripeptide) transport via diffusion (extracellular to periplasm)
   L-alanine-D-glutamate-meso-2,6-diaminoheptanedioate [extracellular space] <=> L-alanine-D-glutamate-meso-2,6-diaminoheptanedioate [periplasm]

6. LalaDgluMdapDala (pentapeptide) transport via diffusion (extracellular to periplasm)
   L-alanine-D-glutamate-meso-2,6-diaminoheptanedioate-D-alanine [extracellular space] <=> L-alanine-D-glutamate-meso-2,6-diaminoheptanedioate-D-alanine [periplasm]

7. Acetate transport via diffusion (extracellular to periplasm)
   Acetate [extracellular space] <=> Acetate [periplasm]
   Genes: WP_090212478.1

8. GlcNAc-anhMurNAc transport via diffusion (extracellular to periplasm)
   N-Acetyl-D-glucosamine(anhydrous)N-Acetylmuramic acid [extracellular space] <=> N-Acetyl-D-glucosamine(anhydrous)N-Acetylmuramic acid [periplasm]

9. Butanesulfonate transport via diffusion (extracellular to periplasm)
   Butanesulfonate [extracellular space] <=> Butanesulfonate [periplasm]
   Genes: WP_090212478.1

10. Butyrate transport via diffusion (extracellular to periplasm)
   Butyrate (n-C4:0) [extracellular space] <=> Butyrate (n-C4:0) [periplasm]
   Genes: WP_090212478.1

11. Calcium (Ca+2) transport via diffusion (extracellular to periplasm), EC 3.6.3.8
   Calcium [extracellular space] <=> Calcium [periplasm]
   Genes: WP_090212478.1

12. Cadmium (Cd+2) transport via diffusion (extracellular to periplasm)
   Cadmium [extracellular space] <=> Cadmium [periplasm]
   Genes: WP_090212478.1

13. Chloride (Cl-1) transport via diffusion (extracellular to periplasm)
   Chloride [extracellular space] <=> Chloride [periplasm]
   Genes: WP_090212478.1

14. CO2 transport via diffusion (extracellular to periplasm)
   CO2 [extracellular space] <=> CO2 [periplasm]
   Genes: WP_090212478.1

15. Cobalt (Co+2) transport via diffusion (extracellular to periplasm)
   Co2+ [extracellular space] <=> Co2+ [periplasm]
   Genes: WP_090212478.1

16. Copper (Cu+2) transport via diffusion (extracellular to periplasm)
   Cu2+ [extracellular space] <=> Cu2+ [periplasm]
   Genes: WP_090212478.1

17. Copper (Cu+1) transport via diffusion (extracellular to periplasm)
   Cu+ [extracellular space] <=> Cu+ [periplasm]
   Genes: WP_090212478.1

18. L-cysteine transport via diffusion (extracellular to periplasm)
   L-Cysteine [extracellular space] <=> L-Cysteine [periplasm]

19. Cytidine transport via diffusion (extracellular to periplasm)
   Cytidine [extracellular space] <=> Cytidine [periplasm]

20. D-Alanine transport via diffusion (extracellular to periplasm)
   D-Alanine [extracellular space] <=> D-Alanine [periplasm]

21. D-arabinose transport via diffusion (extracellular to periplasm)
   D Arabinose [extracellular space] <=> D Arabinose [periplasm]
   Genes: WP_090216414.1

22. Decanoate transport via diffusion (extracellular to periplasm)
   Decanoate (n-C10:0) [extracellular space] <=> Decanoate (n-C10:0) [periplasm]

23. Ethanesulfonate transport via diffusion (extracellular to periplasm)
   Ethanesulfonate [extracellular space] <=> Ethanesulfonate [periplasm]
   Genes: WP_090212478.1

24. Ethanol transport via diffusion (extracellular to periplasm)
   Ethanol [extracellular space] <=> Ethanol [periplasm]
   Genes: WP_090212478.1

25. Iron (II) transport via diffusion (extracellular to periplasm)
   Fe2+ [extracellular space] <=> Fe2+ [periplasm]
   Genes: WP_090212478.1

26. Iron (III) transport via diffusion (extracellular to periplasm)
   Fe3+ [extracellular space] <=> Fe3+ [periplasm]
   Genes: WP_090212478.1

27. Formamide transport via diffusion extracellular to periplasm
   Formamide [extracellular space] <=> Formamide [periplasm]

28. Formate transport via diffusion (extracellular to periplasm)
   Formate [extracellular space] <=> Formate [periplasm]
   Genes: WP_090212478.1

29. Glycero-3-phosphocholine transport via diffusion (extracellular to periplasm)
   Sn-Glycero-3-phosphocholine [extracellular space] <=> Sn-Glycero-3-phosphocholine [periplasm]

30. Beta D-galactose transport via diffusion (extracellular to periplasm)
   Beta D-Galactose [extracellular space] <=> Beta D-Galactose [periplasm]

31. D-galacturonate transport via diffusion (extracellular to periplasm)
   D-Galacturonate [extracellular space] <=> D-Galacturonate [periplasm]
   Genes: WP_090212478.1

32. Glucose transport via diffusion (extracellular to periplasm)
   D-Glucose [extracellular space] <=> D-Glucose [periplasm]

33. D-glucuronat transport via diffusion (extracellular to periplasm)
   D-Glucuronate [extracellular space] <=> D-Glucuronate [periplasm]
   Genes: WP_090212478.1

34. Glycine betaine transport via diffusion (extracellular to periplasm)
   Glycine betaine [extracellular space] <=> Glycine betaine [periplasm]

35. Glycerol-2-phosphate transport via diffusion (extracellular to periplasm)
   Glycerol 2-phosphate [extracellular space] <=> Glycerol 2-phosphate [periplasm]

36. Glycerol transport via diffusion (extracellular to periplasm)
   Glycerol [extracellular space] <=> Glycerol [periplasm]
   Genes: WP_090212478.1

37. Guanosine transport via diffusion (extracellular to periplasm)
   Guanosine [extracellular space] <=> Guanosine [periplasm]

38. H2O transport via diffusion (extracellular to periplasm)
   H2O [extracellular space] <=> H2O [periplasm]
   Genes: WP_090212461.1 or WP_090212478.1 or WP_090213357.1 (can also be spontaneous)

39. Hydrogen transport via diffusion (extracellular to periplasm)
   H2 [extracellular space] <=> H2 [periplasm]
   Genes: WP_090212478.1

40. Proton transport via diffusion (extracellular to periplasm)
   H+ [extracellular space] <=> H+ [periplasm]
   Genes: WP_090212478.1

41. Hypoxanthine transport via diffusion (extracellular to periplasm)
   Hypoxanthine [extracellular space] <=> Hypoxanthine [periplasm]
   Genes: WP_090212478.1

42. L-isoleucine transport via diffusion (extracellular to periplasm)
   L-Isoleucine [extracellular space] <=> L-Isoleucine [periplasm]
   Genes: WP_090212478.1

43. Isethionate transport via diffusion (extracellular to periplasm)
   Isethionic acid [extracellular space] <=> Isethionic acid [periplasm]
   Genes: WP_090212478.1

44. Potassium transport via diffusion (extracellular to periplasm)
   Potassium [extracellular space] <=> Potassium [periplasm]
   Genes: WP_090212478.1

45. L-leucine transport via diffusion (extracellular to periplasm)
   L-Leucine [extracellular space] <=> L-Leucine [periplasm]
   Genes: WP_090212478.1

46. L-lysine transport via diffusion (extracellular to periplasm)
   L-Lysine [extracellular space] <=> L-Lysine [periplasm]
   Genes: WP_090212478.1

47. Methanol transport via diffusion (extracellular to periplasm)
   Methanol [extracellular space] <=> Methanol [periplasm]
   Genes: WP_090212478.1

48. Magnesium (Mg+2) transport via diffusion (extracellular to periplasm)
   Magnesium [extracellular space] <=> Magnesium [periplasm]
   Genes: WP_090212478.1

49. Manganese (Mn+2) transport via diffusion (extracellular to periplasm)
   Mn2+ [extracellular space] <=> Mn2+ [periplasm]
   Genes: WP_090212478.1

50. Molybdate transport via diffusion (extracellular to periplasm)
   Molybdate [extracellular space] <=> Molybdate [periplasm]
   Genes: WP_090212478.1

51. Methanesulfonate transport via diffusion (extracellular to periplasm)
   Methanesulfonate [extracellular space] <=> Methanesulfonate [periplasm]
   Genes: WP_090212478.1

52. Sodium transport via diffusion (extracellular to periplasm)
   Sodium [extracellular space] <=> Sodium [periplasm]
   Genes: WP_090212478.1

53. Ammonia transport via diffusion (extracellular to periplasm)
   Ammonium [extracellular space] <=> Ammonium [periplasm]
   Genes: WP_090212478.1 (can also be spontaneous)

54. Nickel transport via diffusion (extracellular to periplasm)
   Nickel [extracellular space] <=> Nickel [periplasm]
   Genes: WP_090212478.1

55. Nitrite transport via diffusion (extracellular to periplasm)
   Nitrite [extracellular space] <=> Nitrite [periplasm]
   Genes: WP_090212478.1

56. Nitrate transport via diffusion (extracellular to periplasm)
   Nitrate [extracellular space] <=> Nitrate [periplasm]
   Genes: WP_090212478.1

57. Octanoate transport via diffusion (extracellular to periplasm)
   Octanoate (n-C8:0) [extracellular space] <=> Octanoate (n-C8:0) [periplasm]

58. Phosphate transport via diffusion (extracellular to periplasm)
   Phosphate [extracellular space] <=> Phosphate [periplasm]
   Genes: WP_090212478.1

59. Propionate transport via diffusion
   Propionate (n-C3:0) [extracellular space] <=> Propionate (n-C3:0) [periplasm]
   Genes: WP_090212478.1

60. L-Prolinylglycine transport via diffusion (extracellular to periplasm)
   L-Prolinylglycine [extracellular space] <=> L-Prolinylglycine [periplasm]

61. Pyruvate transport via diffusion (extracellular to periplasm)
   Pyruvate [extracellular space] <=> Pyruvate [periplasm]
   Genes: WP_090212478.1

62. Sulfate transport via diffusion (extracellular to periplasm)
   Sulfate [extracellular space] <=> Sulfate [periplasm]
   Genes: WP_090212478.1

63. Spermidine transport via diffusion (extracellular to periplasm)
   Spermidine [extracellular space] <=> Spermidine [periplasm]

64. Sucrose transport transport via diffusion (extracellular to periplasm)
   Sucrose [extracellular space] <=> Sucrose [periplasm]

65. Sulfoaceate transport via diffusion (extracellular to periplasm)
   Sulfoacetate [extracellular space] <=> Sulfoacetate [periplasm]
   Genes: WP_090212478.1

66. Taurine transport via diffusion (extracellular to periplasm)
   Taurine [extracellular space] <=> Taurine [periplasm]
   Genes: WP_090212478.1

67. L-threonine transport via diffusion (extracellular to periplasm)
   L-Threonine [extracellular space] <=> L-Threonine [periplasm]

68. L-valine transport via diffusion (extracellular to periplasm)
   L-Valine [extracellular space] <=> L-Valine [periplasm]
   Genes: WP_090212478.1

69. D-xylose transport via diffusion (extracellular to periplasm)
   D-Xylose [extracellular space] <=> D-Xylose [periplasm]

70. Zinc (Zn+2) transport via diffusion (extracellular to periplasm)
   Zinc [extracellular space] <=> Zinc [periplasm]
   Genes: WP_090212478.1

Genes: WP_090212478.1, WP_090216414.1, WP_090212461.1, WP_090213357.1